Glycerolipid metabolism - Leguminivora glycinivorella (soybean pod borer)
KEGG pathway lgly00561
Organism: Leguminivora glycinivorella (soybean pod borer) (Eukaryotes > Animals > Insects > Lepidoptera)
The steps and any description are KEGG's general ones. This genome's genes are matched to them by orthology.
Class: Metabolism > Lipid metabolism

[Triacylglycerol biosynthesis (module M00089, complete in this genome)]
Step 1: sn-Glycerol 3-phosphate => 1-Acyl-sn-glycerol 3-phosphate. sn-Glycerol 3-phosphate + Acyl-CoA <=> 1-Acyl-sn-glycerol 3-phosphate + CoA (R00851, EC 2.3.1.15). Catalysed by glycerol-3-phosphate O-acyltransferase 1/2: mino (125238431); glycerol-3-phosphate O-acyltransferase 3/4: Gpat4 (125239768).
Step 2: 1-Acyl-sn-glycerol 3-phosphate => Phosphatidate. Phosphatidate + CoA <=> 1-Acyl-sn-glycerol 3-phosphate + Acyl-CoA (R02241, EC 2.3.1.51). Catalysed by lysophosphatidate acyltransferase: 125240690, Agpat1 (125240741), 125241098; lysocardiolipin and lysophospholipid acyltransferase: 125229743; lysophospholipid acyltransferase 1/2: oys (125233148); lysophosphatidic acid acyltransferase / lysophosphatidylinositol acyltransferase: 125226010.
Step 3: Phosphatidate => 1,2-Diacyl-sn-glycerol. Phosphatidate + H2O <=> 1,2-Diacyl-sn-glycerol + Orthophosphate (R02239, EC 3.1.3.4). Catalysed by phospholipid phosphatase: 125234424, 125234553, 125234637, 125234674, 125234676, 125234735, 125234736; phosphatidate phosphatase LPIN: Lpin (125225277); diacylglycerol diphosphate phosphatase / phosphatidate phosphatase: 125239948.
Step 4: 1,2-Diacyl-sn-glycerol => Triacylglycerol. Triacylglycerol + CoA <=> 1,2-Diacyl-sn-glycerol + Acyl-CoA (R02251, EC 2.3.1.20). Catalysed by diacylglycerol O-acyltransferase 1: mdy (125227554).

[Acylglycerol degradation (module M00098, complete in this genome)]
Step 1: Triacylglycerol => 1,2-Diacyl-sn-glycerol. Triacylglycerol + H2O <=> 1,2-Diacyl-sn-glycerol + Fatty acid (R02250, EC 3.1.1.3). Catalysed by bile salt-stimulated lipase: 125226639, 125229925; pancreatic triacylglycerol lipase: 125226092, 125226099; pancreatic lipase-related protein 2: 125237725, 125237934; gastric triacylglycerol lipase: 125233382.
Step 2: 1,2-Diacyl-sn-glycerol => 1-Acylglycerol. 1,2-Diacyl-sn-glycerol + H2O <=> 1-Acylglycerol + Fatty acid (R02687, EC 3.1.1.3). Catalysed by bile salt-stimulated lipase: 125226639, 125229925; pancreatic triacylglycerol lipase: 125226092, 125226099; pancreatic lipase-related protein 2: 125237725, 125237934; gastric triacylglycerol lipase: 125233382.
Step 3: 1-Acylglycerol => Glycerol. 1-Acylglycerol + H2O <=> Glycerol + Fatty acid (R01351, EC 3.1.1.23). Catalysed by abhydrolase domain-containing protein 16A: 125241576.

[Further reactions]
  Glycerol => sn-Glycerol 3-phosphate. ATP + Glycerol <=> ADP + sn-Glycerol 3-phosphate (R00847, EC 2.7.1.30). Catalysed by glycerol kinase: Gk-2 (125227794), Gk2 (125231268), Gk1 (125241446).
  1-Acylglycerol => 1-Acyl-sn-glycerol 3-phosphate. ATP + 1-Acylglycerol <=> ADP + 1-Acyl-sn-glycerol 3-phosphate (R02757, EC 2.7.1.94). Catalysed by acylglycerol kinase: Mulk (125224906).
  1-Acylglycerol => 1,2-Diacyl-sn-glycerol. Acyl-CoA + 1-Acylglycerol <=> CoA + 1,2-Diacyl-sn-glycerol (R03755, EC 2.3.1.22). Catalysed by 2-acylglycerol O-acyltransferase 2: 125224815; DGAT1/2-independent enzyme synthesizing storage lipids: 125237918.
  1,2-Diacyl-sn-glycerol => Phosphatidate. ATP + 1,2-Diacyl-sn-glycerol <=> ADP + Phosphatidate (R02240, EC 2.7.1.107). Catalysed by diacylglycerol kinase (ATP): 125228633, Dgkepsilon (125233407), 125237949, Dgk (125238684), 125240812.
  1-Acylglycerol => 1,2-Diacyl-sn-glycerol. 2,3-Dehydroacyl-CoA + 1-Acylglycerol <=> CoA + 1,2-Diacyl-sn-glycerol (R03756, EC 2.3.1.22). Catalysed by 2-acylglycerol O-acyltransferase 2: 125224815; DGAT1/2-independent enzyme synthesizing storage lipids: 125237918.
  Glycerol <=> D-Glyceraldehyde. Glycerol + NAD+ <=> D-Glyceraldehyde + NADH + H+ (R01036, EC 1.1.1.21). Catalysed by aldehyde reductase: 125239863.
  D-Glyceraldehyde <=> D-Glycerate. D-Glyceraldehyde + NAD+ + H2O <=> D-Glycerate + NADH + H+ (R01752, EC 1.2.1.3). Catalysed by aldehyde dehydrogenase (NAD+): 125224705, 125227150, 125227303, Aldh (125234147), Aldh-III (125234534), 125242674, 125242731; aldehyde dehydrogenase family 7 member A1: Aldh7A1 (125228355).
  D-Glycerate => 2-Phospho-D-glycerate. D-Glycerate + ATP <=> 2-Phospho-D-glycerate + ADP (R08572, EC 2.7.1.165). Catalysed by glycerate 2-kinase: 125238317.
  Glycerol <=> D-Glyceraldehyde. Glycerol + NADP+ <=> D-Glyceraldehyde + NADPH + H+ (R01041, EC 1.1.1.2, 1.1.1.21). Catalysed by alcohol dehydrogenase (NADP+): 125232394; aldehyde reductase: 125239863.

[Modules complete in this genome]
  Acylglycerol degradation (M00098)
  Triacylglycerol biosynthesis (M00089)
